N(7)-methylguanine-tRNA biosynthesis in Yersinia ruckeri

Class: tRNA modification. Proteins placed by automatic annotation (unreviewed entries).

Member: tRNA (guanine(46)-N(7))-methyltransferase (EC 2.1.1.33). Genes: trmB (NCTC10476_02729, A0A085UB21)
  guanosine(46) in tRNA + S-adenosyl-L-methionine = N(7)-methylguanosine(46) in tRNA + S-adenosyl-L-homocysteine [RHEA:42708]
